Organism: Glycine max
Source: MapMan bin assignment (MapMan store resource 533)

Genes assigned to this bin (8):
LOC100777749, LOC100782450, LOC100785607, LOC100789348, LOC100790621, LOC100803434, LOC100808765, LOC100809892

MapMan bin: Cell wall organisation > hemicellulose > xylan > biosynthesis > xylosyltransferase activities > xylosyltransferase (IRX9)
Identifier: 21.2.2.1.3.1
Parent bin: Cell wall organisation > hemicellulose > xylan > biosynthesis > xylosyltransferase activities
